1-deoxy-D-xylulose 5-phosphate biosynthesis in Herbiconiux flava

Class: Metabolic intermediate biosynthesis. Proteins placed by automatic annotation (unreviewed entries).

Sub-pathway: 1-deoxy-D-xylulose 5-phosphate from D-glyceraldehyde 3-phosphate and pyruvate
Step 1 of 1: 1-deoxy-D-xylulose-5-phosphate synthase (EC 2.2.1.7). Genes: dxs (BJ984_002677, A0A852SRM1)
  D-glyceraldehyde 3-phosphate + pyruvate + H(+) = 1-deoxy-D-xylulose 5-phosphate + CO2 [RHEA:12605]
